One subsystem of Roseitalea-porphyridii (paromita98/RECONSTRUCTION-OF-GENOME-SCALE-METABOLIC-MODEL), a genome-scale metabolic model of Roseitalea porphyridii: 11 reactions and 2 genes.

1. Adenosine:phosphate alpha-D-ribosyltransferase, EC 2.4.2.1
   Phosphate + Adenosine <-> Adenine + Ribose 1-phosphate  (cytosol)
   Genes: NZ_CP036532_1_2338307_2337651

2. Deoxyadenosine:orthophosphate ribosyltransferase, EC 2.4.2.1
   Phosphate + Deoxyadenosine <-> Adenine + deoxyribose-1-phosphate  (cytosol)
   Genes: NZ_CP036532_1_2338307_2337651

3. Deoxyguanosine:orthophosphate ribosyltransferase, EC 2.4.2.2, 2.4.2.4
   Phosphate + Deoxyguanosine <-> Guanine + deoxyribose-1-phosphate  (cytosol)
   Genes: NZ_CP036532_1_2338307_2337651 or NZ_CP036532_1_340185_338920

4. guanosine:phosphate alpha-D-ribosyltransferase, EC 2.4.2.1
   Phosphate + Guanosine <-> Ribose 1-phosphate + Guanine  (cytosol)
   Genes: NZ_CP036532_1_2338307_2337651

5. inosine:phosphate alpha-D-ribosyltransferase, EC 2.4.2.1
   Phosphate + Inosine <-> Ribose 1-phosphate + HYXN  (cytosol)
   Genes: NZ_CP036532_1_2338307_2337651

6. Deoxyinosine:orthophosphate ribosyltransferase, EC 2.4.2.2, 2.4.2.4
   Phosphate + Deoxyinosine <-> HYXN + deoxyribose-1-phosphate  (cytosol)
   Genes: NZ_CP036532_1_2338307_2337651 or NZ_CP036532_1_340185_338920

7. deoxyuridine:orthophosphate 2-deoxy-D-ribosyltransferase, EC 2.4.2.2, 2.4.2.4
   Phosphate + Deoxyuridine <-> Uracil + deoxyribose-1-phosphate  (cytosol)
   Genes: NZ_CP036532_1_2338307_2337651 or NZ_CP036532_1_340185_338920

8. purine-nucleoside:phosphate ribosyltransferase, EC 2.4.2.1
   Phosphate + Nebularine <-> Ribose 1-phosphate + Purine  (cytosol)
   Genes: NZ_CP036532_1_2338307_2337651

9. N-Ribosylnicotinamide:orthophosphate ribosyltransferase, EC 2.4.2.1
   Phosphate + N-Ribosylnicotinamide -> H+ + Ribose 1-phosphate + Nicotinamide  (cytosol)
   Genes: NZ_CP036532_1_2338307_2337651

10. Nicotinate D-ribonucleoside:orthophosphate ribosyltransferase, EC 2.4.2.1
   Phosphate + Nicotinate D-ribonucleoside -> H+ + Ribose 1-phosphate + Niacin  (cytosol)
   Genes: NZ_CP036532_1_2338307_2337651

11. Xanthosine:orthophosphate ribosyltransferase, EC 2.4.2.1
   Phosphate + Xanthosine -> Ribose 1-phosphate + XAN  (cytosol)
   Genes: NZ_CP036532_1_2338307_2337651

Genes: NZ_CP036532_1_2338307_2337651, NZ_CP036532_1_340185_338920

Subsystem: arsenic detoxification (mammals)